Glyoxylate cycle in Arenicella xantha

Class: Carbohydrate metabolism. Proteins placed by automatic annotation (unreviewed entries).

Sub-pathway: (S)-malate from isocitrate
Step 2 of 2: malate synthase (EC 2.3.3.9). Genes: glcB (DFR28_10765, A0A395JHV1)
  glyoxylate + acetyl-CoA + H2O = (S)-malate + CoA + H(+) [RHEA:18181]
